7,8-dihydroneopterin triphosphate biosynthesis in Samsonia erythrinae

Class: Cofactor biosynthesis. Proteins placed by automatic annotation (unreviewed entries).

Sub-pathway: 7,8-dihydroneopterin triphosphate from GTP
Step 1 of 1: GTP cyclohydrolase I (EC 3.5.4.16). Genes: folE (EDC54_101664, A0A4R3VUW6)
  GTP + H2O = 7,8-dihydroneopterin 3'-triphosphate + formate + H(+) [RHEA:17473]
